Organism: Escherichia coli (strain UTI89 / UPEC)
Category: Metabolite Pathway / Metabolic
Propagated by homology from SMP0000794

Summary
Lysine is biosynthesized from L-aspartic acid. L-Aspartic acid can be incorporated into the cell through various methods: C4 dicarboxylate/orotate:H+ symporter, glutamate/aspartate:H+ symporter GltP, dicarboxylate transporter, C4 dicarboxylate/C4 monocarboxylate transporter DauA, and glutamate/aspartate ABC transporter. L-Aspartic acid is phosphorylated by an ATP-driven aspartate kinase resulting in ADP and L-aspartyl-4-phosphate. L-Aspartyl-4-phosphate is then dehydrogenated through an NADPH-driven aspartate semialdehyde dehydrogenase resulting in a release of phosphate, NADP, and L-aspartic 4-semialdehyde (involved in methionine biosynthesis). L-Aspartic 4-semialdehyde interacts with a pyruvic acid through a 4-hydroxy-tetrahydrodipicolinate synthase resulting in a release of hydrogen ion, water, and (2S,4S)-4-hydroxy-2,3,4,5-tetrahydrodipicolinate. The latter compound is then reduced by an NADPH-driven 4-hydroxy-tetrahydrodipicolinate reductase resulting in a release of water, NADP, and (S)-2,3,4,5-tetrahydrodipicolinate, This compound interacts with succinyl-CoA and water through a tetrahydrodipicolinate succinylase resulting in a release of coenzyme A and N-succinyl-2-amino-6-ketopimelate. This compound interacts with L-glutamic acid through an N-succinyldiaminopimelate aminotransferase resulting in oxoglutaric acid and N-succinyl-L,L-2,6-diaminopimelate. The latter compound is then desuccinylated by reacting with water through an N-succinyl-L-diaminopimelate desuccinylase resulting in a succinic acid and L,L-diaminopimelate. This compound is then isomerized through a diaminopimelate epimerase resulting in a meso-diaminopimelate (involved in peptidoglycan biosynthesis I). This compound is then decarboxylated by a diaminopimelate decarboxylase resulting in a release of carbon dioxide and L-lysine. L-Lysine is then incorporated into the lysine degradation pathway. Lysine also regulates its own biosynthesis by repressing dihydrodipicolinate synthase and also by repressing lysine-sensitive aspartokinase 3. Diaminopielate is a precursor for lysine as well as other cell wall components. Synthesis of lysine starts by converting L-aspartic acid (L-aspartate) to L-Aspartyl-4-phosphate by aspartate kinase. L-Aspartyl-4-phosphate transforms to form L-aspartic 4-semialdehyde (L-aspartate semialdehyde) by aspartate semialdehyde dehydrogenase with NADPH. L-aspartic 4-semialdehyde can start the metabolic pathway of synthesis of methionine as well as synthesis of threonine. Aspartate kinase can be regulated by its end product: L-Lysine.

Reactions among these elements
1. L-aspartic 4-semialdehyde + Pyruvic acid => Hydrogen Ion + Water + (2S,4S)-4-hydroxy-2,3,4,5-tetrahydrodipicolinate; catalyst: 4-hydroxy-tetrahydrodipicolinate synthase

Proteins
Succinylornithine transaminase (astC, Q1RB45); 4-hydroxy-tetrahydrodipicolinate synthase; Transporter; Transport protein; Biosynthetic arginine decarboxylase; USG-1 protein; Sialic acid synthase; Acetylornithine deacetylase; Citrate lyase alpha chain; ABC transporter

Genes in the diagram
UTI89_C3975, thrA, yicO, UTI89_C5059, dcuA, dctA, gltP, speA, usg, traT, neuD, argE, citF, gltL, gltK, gltJ, fliY, dcuB

Compounds and other labels in the diagram
(2S,4S)-4-hydroxy-2,3,4,5-tetrahydrodipicolinate; (S)-2,3,4,5-tetrahydrodipicolinate; ABC Transporter; Adenine; Adenosine diphosphate; Adenosine triphosphate; Aspartate; Carbon dioxide; Coenzyme A; Hydrogen Ion; L,L-diaminopimelate; L-aspartic 4-semialdehyde; L-Aspartic acid; L-Aspartyl-4-phosphate; L-Glutamic acid; L-Lysine; meso-diaminopimelate; N-Succinyl-2-amino-6-ketopimelate; N-Succinyl-L,L-2,6-diaminopimelate; NADP; NADPH; Oxoglutaric acid; Phosphate; Protein; Pyruvic acid; Succinic acid; Succinyl-CoA; Water

Pathway: Lysine Biosynthesis (SMP0379829)